One subsystem of 2786956.3 (emmamglass/ProbioticsAndWomensHealth), a genome-scale metabolic model of Phocaeicola faecalis: 5 reactions and 4 genes.
The model file names no subsystems; reactions are grouped by the subsystem or pathway that their identifiers have in BiGG, VMH, KEGG or MetaCyc, so a group may be only a fragment of its pathway.
Identifiers like dia:Dtpsy_1592 are KEGG genes, often of other species, which seem to stand in for this genome's matching genes.

1. cis-1,3-Dichloropropene chlorohydrolase, EC 3.8.1.5
   cis-1,3-Dichloropropene + H2O <-> cis-3-Chloro-2-propene-1-ol + H+ + Cl-  (cytosol)
   Genes: dia:Dtpsy_1592

2. 1,2-Dichloroethane halidohydrolase, EC 3.8.1.5
   Dutch liquid + H2O <-> 2-Chloroethanol + H+ + Cl-  (cytosol)
   Genes: dia:Dtpsy_1592

3. trans-1,3-Dichloropropene chlorohydrolase, EC 3.8.1.5
   trans-1,3-Dichloropropene + H2O <-> trans-3-Chloro-2-propene-1-ol + H+ + Cl-  (cytosol)
   Genes: dia:Dtpsy_1592

4. cis-3-Chloro-2-propene-1-ol:NAD+ oxidoreductase, EC 1.1.1.1
   NAD + cis-3-Chloro-2-propene-1-ol <-> cis-3-Chloroallyl aldehyde + NADH + H+  (cytosol)
   Genes: bvu:BVU_0760 or bfr:BF1290

5. Reduced Ferredoxin:Acetylene Oxidoreductase (Atp-Hydrolysing), EC 1.18.6.1
   Ethyne + H2O + ATP + H+ + Reducedferredoxin <-> Ethylene + ADP + Phosphate + Oxidizedferredoxin  (cytosol)
   Genes: cki:Calkr_1798

Genes: dia:Dtpsy_1592, cki:Calkr_1798, bvu:BVU_0760, bfr:BF1290

Subsystem: Chloroalkane and chloroalkene degradation